L-kynurenine degradation in Falsiruegeria mediterranea M17

Class: Amino-acid degradation. Proteins placed by automatic annotation (unreviewed entries).

Sub-pathway: L-alanine and anthranilate from L-kynurenine
Step 1 of 1: kynureninase (EC 3.7.1.3). Genes: kynU (TRM7615_00832, A0A2R8C4J5)
  3-hydroxy-L-kynurenine + H2O = 3-hydroxyanthranilate + L-alanine + H(+) [RHEA:25143]
  L-kynurenine + H2O = anthranilate + L-alanine + H(+) [RHEA:16813]
